Organism: Kyrpidia spormannii. Proteins placed by automatic annotation (unreviewed entries).

Sub-pathway: 5-aminolevulinate from L-glutamyl-tRNA(Glu)
Step 1 of 2: glutamyl-tRNA reductase (EC 1.2.1.70). Genes: hemA (CVV65_04700, A0A2K8N4S7)
  (S)-4-amino-5-oxopentanoate + tRNA(Glu) + NADP(+) = L-glutamyl-tRNA(Glu) + NADPH + H(+) [RHEA:12344]
Step 2 of 2: glutamate-1-semialdehyde 2,1-aminomutase (EC 5.4.3.8). Genes: hemL (CVV65_04735, A0A2K8N4N3), hemL (CVV65_10780, A0A2K8N8A9)
  (S)-4-amino-5-oxopentanoate = 5-aminolevulinate [RHEA:14265]

Sub-pathway: coproporphyrinogen-III from 5-aminolevulinate
Step 1 of 4: porphobilinogen synthase (EC 4.2.1.24). Genes: CVV65_04725 (A0A2K8N6A4)
  2 5-aminolevulinate = porphobilinogen + 2 H2O + H(+) [RHEA:24064]

Pathway: protoporphyrin-IX biosynthesis (porphyrin-containing compound metabolism) in Kyrpidia spormannii.
